Organism: Marchantia polymorpha. Proteins placed by automatic annotation (unreviewed entries).

Other members. Genes: MARPO_0016s0181 (A0A2R6XGC5), MARPO_0004s0005 (A0A2R6XRF1)

Pathway: glycerol degradation via glycerol kinase pathway (polyol metabolism) in Marchantia polymorpha.
